Pathway: Biosynthesis of siderophore group nonribosomal peptides - Brucella abortus 2308
KEGG pathway bmf01053
Organism: Brucella abortus 2308 (Prokaryotes > Bacteria > Alphaproteobacteria > Brucella)
Projected from a reference pathway through KEGG orthologs, so not all of it need apply to this organism.
Class: Metabolism > Metabolism of terpenoids and polyketides

Reactions:
* Chorismate <=> Isochorismate (R01717, EC 5.4.4.2). Catalysed by isochorismate synthase: BAB2_0015.
* Isochorismate => (2S,3S)-2,3-Dihydro-2,3-dihydroxybenzoate. Isochorismate + H2O <=> (2S,3S)-2,3-Dihydro-2,3-dihydroxybenzoate + Pyruvate (R03037, EC 3.3.2.1). Catalysed by bifunctional isochorismate lyase / aryl carrier protein: BAB2_0013.
* (2S,3S)-2,3-Dihydro-2,3-dihydroxybenzoate => 2,3-Dihydroxybenzoate. (2S,3S)-2,3-Dihydro-2,3-dihydroxybenzoate + NAD+ <=> 2,3-Dihydroxybenzoate + NADH + H+ (R01505, EC 1.3.1.28). Catalysed by 2,3-dihydro-2,3-dihydroxybenzoate dehydrogenase: BAB2_0012.
* 2,3-Dihydroxybenzoate => Enterochelin. 6 ATP + 3 2,3-Dihydroxybenzoate + 3 L-Serine <=> Enterochelin + 6 AMP + 6 Diphosphate (R07644, EC 6.3.2.14). Catalysed by bifunctional isochorismate lyase / aryl carrier protein: BAB2_0013; enterobactin synthetase component D / holo-[acyl-carrier protein] synthase: BAB2_0011; 2,3-dihydroxybenzoate---[aryl-carrier protein] ligase: BAB2_0014; L-serine---[L-seryl-carrier protein] ligase: BAB2_0016.

Compounds on the reference map, across all species:
Citrate; 2,3-Dihydroxybenzoate; 3,4-Dihydroxybenzoate; Chorismate; Spermidine; Salicylate; Isochorismate; 3-Dehydroshikimate; (2S,3S)-2,3-Dihydro-2,3-dihydroxybenzoate; Enterochelin; Vibriobactin; Pyochelin; Yersiniabactin; Mycobactin S; Corynebactin; Myxochelin A; Myxochelin B; 3,4-Dihydroxybenzoyl-[aryl-carrier protein]; (3,4-Dihydroxybenzoyl)adenylate; N-Citryl-spermidine; N1-(3,4-Dihydroxybenzoyl)-N8-citryl spermidine; N8,N'8-Citryl-bis(spermidine); N1-(3,4-Dihydroxybenzoyl)-N8,N'8-citryl-bis(spermidine); Petrobactin

Related pathways:
* Phenylalanine, tyrosine and tryptophan biosynthesis
